# Gfap
Organism: Mus musculus (translated from human by orthology)
Identifier: P03995
Protein name: Glial fibrillary acidic protein

Regulation collected from pathway and interaction resources:
- Prkaca (cAMP-dependent protein kinase catalytic subunit alpha) inhibits Gfap [HPRD, HPRD-phos, PhosphoPoint, PhosphoSite, SIGNOR, iPTMnet, phosphoELM; PMID 2114109, 2155236, 7822264, 9099667, 12177195, 12686604, 11918673, 19170683, 31682229]
- Aurkb (Aurora kinase B) activates (majority of sources) or inhibits Gfap [HPRD, PhosphoPoint, PhosphoSite, SIGNOR, SPIKE, dbPTM, iPTMnet, phosphoELM; PMID 12177195, 12686604, 2114109, 2155236, 7822264, 9099667, 8647894, 11940606]
- Rock1 (Rho-associated protein kinase 1) inhibits Gfap [BEL-Large-Corpus, HPRD, HPRD-phos, PhosphoPoint, PhosphoSite, SIGNOR, dbPTM, iPTMnet, phosphoELM; PMID 2114109, 2155236, 7822264, 9099667, 12177195, 12686604, 15212693]
- Camk2a (Calcium/calmodulin-dependent protein kinase type II subunit alpha) inhibits Gfap [HPRD, PhosphoPoint, PhosphoSite, SIGNOR, iPTMnet, phosphoELM; PMID 2114109, 2155236, 7822264, 9099667, 12177195, 12686604]
- Camk2b acts on Gfap [PhosphoPoint, PhosphoSite; PMID 12177195, 12686604, 2114109, 2155236, 7822264, 9099667]
- Camk2g (Calcium/calmodulin-dependent protein kinase type II subunit gamma) acts on Gfap [PhosphoPoint, PhosphoSite; PMID 12177195, 12686604, 2114109, 2155236, 7822264, 9099667]
- Cdk1 (Cyclin-dependent kinase 1) activates Gfap [HPRD, HPRD-phos, NetworKIN, PhosphoPoint, PhosphoSite, REACH, Sparser, Wang, iPTMnet, phosphoELM; PMID 12177195, 7822264, 17570479, 1379174, 27565725, 9832553]
- Prkca inhibits Gfap [HPRD, HPRD-phos, PhosphoPoint, PhosphoSite, SIGNOR, iPTMnet, phosphoELM; PMID 2114109, 2155236, 7822264, 9099667, 12177195, 12686604]
- Rock2 acts on Gfap [HPRD, PhosphoPoint, PhosphoSite, phosphoELM; PMID 12177195, 12686604, 2114109, 2155236, 7822264, 9099667]
- Nfia (Nuclear factor 1 A-type) acts on Gfap [SPIKE; PMID 1918004, 2398353]
- S100a1 inhibits Gfap [HPRD, SPIKE, Wang; PMID 10510252, 16189514]
- Src (Proto-oncogene tyrosine-protein kinase Src) acts on Gfap [HPRD, PhosphoPoint, SPIKE; PMID 11379820, 16189514]
- Prkcb (Protein kinase C beta type) acts on Gfap [HPRD, NetworKIN, PhosphoSite, phosphoELM; PMID 17570479]
- Signalling regulators without a cited paper, each activates Gfap: Adcyap1, Cntf, Fgf2, Hepacam, Ier3, Il6 [Wang]
- Signalling regulators without a cited paper, each acts on Gfap: Prkcd, Prkce, Prkcg [HPRD, PhosphoSite, phosphoELM]; Prnp [SPIKE]
- Nfic (Nuclear factor 1 C-type) induces transcription of Gfap [ExTRI, RegNetwork, TFactS, TRED, TRRUST, DoRothEA confidence A; PMID 16565071, 16606365, 19540848, 23839947]
- Jun (Transcription factor Jun) induces transcription of Gfap [ExTRI, NFIRegulomeDB, NTNU.Curated, PAZAR, DoRothEA confidence D; PMID 24123203, 8515262]
- Nfkb1 (Nuclear factor NF-kappa-B p105 subunit) induces transcription of Gfap [TRRUST, DoRothEA confidence D; PMID 16516312, 20471977]
- Rela (Transcription factor p65) induces transcription of Gfap [TRRUST, DoRothEA confidence D; PMID 16516312, 20471977]
- Ar (Androgen receptor) regulates transcription of Gfap [HTRIdb; PMID 20610535]
- Egr1 (Early growth response protein 1) induces transcription of Gfap [ExTRI, NTNU.Curated, PAZAR, DoRothEA confidence D; PMID 20414733]
- Ep300 (Histone acetyltransferase p300) induces transcription of Gfap [TRRUST; PMID 20414733]
- Nr2e1 (Nuclear receptor subfamily 2 group E member 1) induces transcription of Gfap [Pavlidis2021; PMID 22194602]
- Sox2 induces transcription of Gfap [Pavlidis2021; PMID 22194602]
- Phosphorylation at Thr7 by Rock1 [HPRD, KEA, PhosphoSite, SIGNOR, dbPTM, phosphoELM; PMID 9099667, 12177195, 12686604]; Aurkb [HPRD, KEA, PhosphoSite, SIGNOR, dbPTM, phosphoELM; PMID 12177195, 12686604, 9099667]; Rock2 [HPRD, KEA, PhosphoSite, phosphoELM; PMID 12177195, 12686604, 9099667]; Prkaca [HPRD, PhosphoSite, SIGNOR, phosphoELM; PMID 2155236]
- Phosphorylation at Ser8 by Cdk1 [HPRD, KEA, PhosphoSite, REACH, Sparser, phosphoELM; PMID 12177195, 7822264, 1379174, 27565725, 9832553]; Prkaca [HPRD, PhosphoSite, phosphoELM]
- Phosphorylation at Ser12 by Rock1 [HPRD, KEA, PhosphoSite, SIGNOR, dbPTM, phosphoELM; PMID 2114109, 2155236, 7822264, 9099667, 12177195, 12686604]; Aurkb [HPRD, KEA, PhosphoSite, SIGNOR, dbPTM, phosphoELM; PMID 12177195, 12686604, 2114109, 2155236, 7822264, 9099667]; Camk2a [HPRD, KEA, PhosphoSite, SIGNOR, phosphoELM; PMID 12177195, 12686604, 2114109, 2155236, 7822264, 9099667]; Prkaca [HPRD, KEA, PhosphoSite, SIGNOR, phosphoELM; PMID 2114109, 2155236, 7822264, 9099667, 12177195, 12686604]; Prkca [HPRD, KEA, PhosphoSite, SIGNOR, phosphoELM; PMID 2114109, 2155236, 7822264, 9099667, 12177195, 12686604]; Rock2 [HPRD, KEA, PhosphoSite, phosphoELM; PMID 12177195, 12686604, 2114109, 2155236, 7822264, 9099667]; Camk2b [KEA; PMID 12177195, 12686604, 2114109, 2155236, 7822264, 9099667]; Camk2g [KEA; PMID 12177195, 12686604, 2114109, 2155236, 7822264, 9099667]; Prkcb [HPRD, PhosphoSite, phosphoELM]; Prkcg [HPRD, PhosphoSite, phosphoELM]; Prkcd [HPRD, PhosphoSite, phosphoELM]; Prkce [HPRD, PhosphoSite, phosphoELM]
- Phosphorylation at Ser15 by Rock1 [HPRD, KEA, PhosphoSite, SIGNOR, dbPTM, phosphoELM; PMID 2114109, 2155236, 7822264, 9099667, 12177195, 12686604]; Aurkb [HPRD, KEA, PhosphoSite, SIGNOR, dbPTM, phosphoELM; PMID 12177195, 12686604, 2114109, 2155236, 7822264, 9099667]; Camk2a [HPRD, KEA, PhosphoSite, SIGNOR, phosphoELM; PMID 12177195, 12686604, 2114109, 2155236, 7822264, 9099667]; Prkaca [HPRD, KEA, PhosphoSite, SIGNOR, phosphoELM; PMID 2114109, 2155236, 7822264, 9099667, 12177195, 12686604]; Prkca [HPRD, KEA, PhosphoSite, SIGNOR, phosphoELM; PMID 2114109, 2155236, 7822264, 9099667, 12177195, 12686604]; Rock2 [HPRD, KEA, PhosphoSite, phosphoELM; PMID 12177195, 12686604, 2114109, 2155236, 7822264, 9099667]; Camk2b [KEA; PMID 12177195, 12686604, 2114109, 2155236, 7822264, 9099667]; Camk2g [KEA; PMID 12177195, 12686604, 2114109, 2155236, 7822264, 9099667]; Prkcb [HPRD, PhosphoSite, phosphoELM]; Prkcg [HPRD, PhosphoSite, phosphoELM]; Prkcd [HPRD, PhosphoSite, phosphoELM]; Prkce [HPRD, PhosphoSite, phosphoELM]
- Phosphorylation at Ser35 by Rock1 [SIGNOR; PMID 12686604]; Aurkb [SIGNOR; PMID 12686604]; Camk2a [SIGNOR; PMID 7822264]; Prkca [SIGNOR; PMID 2155236]; Prkaca [SIGNOR; PMID 2155236]
- Phosphorylation at Ser37 by Aurkb [SIGNOR; PMID 12686604]
- Phosphorylation at Ser390 by Camk2a [SIGNOR; PMID 7822264]
- Phosphorylation at Ser395 by Camk2a [HPRD, KEA, SIGNOR; PMID 2114109, 7822264]
- Binding partners, no direction known: 9330159F19Rik [HPRD, IntAct, SPIKE; PMID 16189514, 31515488, 32814053]; App [HINT, InnateDB, SPIKE; PMID 16049941, 21832049, 17145710]; Cep76 [HPRD, SPIKE; PMID 16189514, 17145710]; Cwf19l2 [HuRI, IntAct; PMID 32296183, 32814053]; Des [HINT, HuRI, IntAct; PMID 33961781, 32296183, 32814053]; Gfap [HINT, HuRI, IntAct; PMID 25910212, 30126635, 25416956, 32296183]; Golga2 [HINT, IntAct; PMID 25910212, 25416956, 32296183]; Grap2 [HPRD, SPIKE; PMID 16189514]; Krt13 [HINT, HuRI, IntAct; PMID 25910212, 32296183]; Krt15 [HINT, HuRI, IntAct; PMID 25910212, 25416956, 32296183]; Krt19 [HINT, HuRI, IntAct; PMID 25910212, 32296183, 32814053]; Mybphl [HuRI, IntAct; PMID 32296183, 32814053]; Nefl [HINT, HuRI, IntAct; PMID 26871637, 33961781, 32296183, 32814053]; Nxf1 [HuRI, IntAct; PMID 25416956, 31515488, 32296183]; Pdlim1 [HPRD, IntAct, SPIKE; PMID 16189514, 29892012, 31515488]; Pdlim7 [HPRD, SPIKE; PMID 16189514, 16713569]; Pdzk1 [HPRD, IntAct, SPIKE; PMID 16189514, 32814053]; Pias2 [HINT, HuRI, IntAct; PMID 25910212, 32296183]; Pom121 [HPRD, SPIKE; PMID 16189514, 16713569]; Psen1 [HPRD, Lit-BM-17, SPIKE; PMID 12058025, 16189514]; Ribc2 [HPRD, SPIKE; PMID 16189514]; S100b [HPRD, SPIKE; PMID 10510252, 16189514]; Sh3yl1 [HPRD, IntAct, SPIKE; PMID 16189514, 25416956]; Stat1 [SPIKE; PMID 20936779]; Sync [HINT, IntAct; PMID 33961781, 32814053]; Trim27 [HINT, IntAct; PMID 25910212, 25416956]; Tubgcp4 [HPRD, SPIKE; PMID 16189514]; Ubash3a [HINT, HuRI; PMID 35914814]; Vim [HINT, HPRD, HuRI, IntAct, SPIKE; PMID 33961781, 16189514, 32296183, 32814053]